One subsystem of 2762557.3 (emmamglass/ProbioticsAndWomensHealth), a genome-scale metabolic model of Campylobacter massiliensis: 13 reactions and 12 genes.
The model file names no subsystems; reactions are grouped by the subsystem or pathway that their identifiers have in BiGG, VMH, KEGG or MetaCyc, so a group may be only a fragment of its pathway.
Identifiers like crx:CRECT_0848 are KEGG genes, often of other species, which seem to stand in for this genome's matching genes.

1. CoA:apo-[acyl-carrier-protein] pantetheinephosphotransferase, EC 2.7.8.-, 2.7.8.7
   apo-ACP + CoA ⇌ Adenosine 3-5-bisphosphate + ACP  (cytosol)
   Genes: crx:CRECT_0848 or nci:NCTC10296_00707

2. ATP:pantothenate 4'-phosphotransferase, EC 2.7.1.33, 2.7.1.34
   Pantetheine + ATP ⇌ Phosphopantetheine + ADP + H+  (cytosol)
   Genes: crx:CRECT_0443

3. Pantetheine-Phosphate Adenylyltransferase, EC 2.7.7.3
   ATP + Phosphopantetheine → Dephospho-CoA + PPi  (cytosol)
   Genes: crx:CRECT_1129

4. Dephospho-Coa Kinase, EC 2.7.1.24
   ATP + Dephospho-CoA → ADP + CoA + H+  (cytosol)
   Genes: cgra:CGRAC_0161

5. ATP:pantothenate 4'-phosphotransferase, EC 2.7.1.33
   PAN + ATP ⇌ 4-phosphopantothenate + ADP + H+  (cytosol)
   Genes: crx:CRECT_0443

6. (R)-4'-Phosphopantothenate:L-Cysteine Ligase, EC 6.3.2.5
   L-Cysteine + 4-phosphopantothenate + CTP → PPi + CMP + 2 H+ + (R)-4'-Phosphopantothenoyl-L-cysteine  (cytosol)
   Genes: crx:CRECT_0837

7. ATP:pantothenate 4'-phosphotransferase, EC 2.7.1.33
   N-Pantothenoylcysteine + ATP ⇌ (R)-4'-Phosphopantothenoyl-L-cysteine + ADP + H+  (cytosol)
   Genes: crx:CRECT_0443

8. N-[(R)-4'-Phosphopantothenoyl]-L-cysteine carboxy-lyase, EC 4.1.1.36
   (R)-4'-Phosphopantothenoyl-L-cysteine + H+ → CO2 + Phosphopantetheine  (cytosol)
   Genes: crx:CRECT_0837

9. Acetolactate Synthase, EC 2.2.1.6
   2 Pyruvate + H+ → CO2 + ALCTT  (cytosol)
   Genes: crx:CRECT_1154 or crx:CRECT_1155

10. 2,3-Dihydroxy-3-Methylbutanoate:Nadp+ Oxidoreductase (Isomerizing), EC 1.1.1.86
   ALCTT + NADPH + H+ ⇌ 2,3-Dihydroxy-isovalerate + NADP  (cytosol)
   Genes: crx:CRECT_0905

11. 2,3-Dihydroxy-3-methylbutanoate hydro-lyase, EC 4.2.1.9
   2,3-Dihydroxy-isovalerate → H2O + 3-Methyl-2-oxobutanoate  (cytosol)
   Genes: crx:CRECT_2403

12. 3-CH3-2-OXOBUTANOATE-OH-CH3-XFER-RXN, EC 2.1.2.11
   H2O + 3-Methyl-2-oxobutanoate + 5-10-Methylenetetrahydrofolate ⇌ Tetrahydrofolate + 2-Dehydropantoate  (cytosol)
   Genes: crx:CRECT_0621

13. (R)-Pantoate:NADP+ 2-oxidoreductase, EC 1.1.1.169
   Pantoate + NADP ⇌ 2-Dehydropantoate + NADPH + H+  (cytosol)
   Genes: sdz:Asd1617_00381

Subsystem: Pantothenate and CoA biosynthesis